Estrogen biosynthesis in Jaculus jaculus

Class: Steroid biosynthesis. Proteins placed by automatic annotation (unreviewed entries).

Member: 17beta-estradiol 17-dehydrogenase (EC 1.1.1.62). Genes: Hsd17b1 (A0A8C5L5I1)
  17beta-estradiol + NADP(+) = estrone + NADPH + H(+) [RHEA:24616]
  17beta-estradiol + NAD(+) = estrone + NADH + H(+) [RHEA:24612]
